Pathway: Ascorbate and aldarate metabolism - Methylobacterium fujisawaense
KEGG pathway mfuj00053
Organism: Methylobacterium fujisawaense (Prokaryotes > Bacteria > Alphaproteobacteria > Methylobacterium)
Derived from the reference map by orthology, which does not show that the pathway is active here.
Only part of this genome's gene assignments is listed here.
Class: Metabolism > Carbohydrate metabolism

Reactions:
* L-Gulonate <=> L-Gulono-1,4-lactone. L-Gulono-1,4-lactone + H2O <=> L-Gulonate (R02933, EC 3.1.1.17). Catalysed by gluconolactonase: ABC766_12225, ABC766_12345.
* D-Glucarate <=> 5-Dehydro-4-deoxy-D-glucarate. D-Glucarate <=> 5-Dehydro-4-deoxy-D-glucarate + H2O (R02752, EC 4.2.1.40). Catalysed by glucarate dehydratase: gudD (ABC766_13095).
* 5-Dehydro-4-deoxy-D-glucarate <=> 2,5-Dioxopentanoate. 5-Dehydro-4-deoxy-D-glucarate <=> 2,5-Dioxopentanoate + H2O + CO2 (R02279, EC 4.2.1.41). Catalysed by 5-dehydro-4-deoxyglucarate dehydratase: kdgD (ABC766_13105).
* D-Glucarate <=> 2-Dehydro-3-deoxy-D-glucarate. D-Glucarate <=> 2-Dehydro-3-deoxy-D-glucarate + H2O (R08056, EC 4.2.1.40). Catalysed by glucarate dehydratase: gudD.
* D-Galactarate <=> 5-Dehydro-4-deoxy-D-glucarate. D-Galactarate <=> 5-Dehydro-4-deoxy-D-glucarate + H2O (R05608, EC 4.2.1.42). Catalysed by galactarate dehydratase: garD (ABC766_31485).
